Pathway: Pantothenate and CoA biosynthesis - Candidatus Fermentithermobacillus carboniphilus
KEGG pathway fcz00770
Organism: Candidatus Fermentithermobacillus carboniphilus (Prokaryotes > Bacteria > other Bacillota > Fermentithermobacillus)
The steps and any description are KEGG's general ones. This genome's genes are matched to them by orthology.
Only part of this genome's gene assignments is listed here.
Class: Metabolism > Metabolism of cofactors and vitamins

[Coenzyme A biosynthesis, pantothenate => CoA (module M00120, complete in this genome)]
Step 1: Pantothenate => D-4'-Phosphopantothenate. Reaction R03018.
Step 2: D-4'-Phosphopantothenate => (R)-4'-Phosphopantothenoyl-L-cysteine. CTP + D-4'-Phosphopantothenate + L-Cysteine <=> CMP + Diphosphate + (R)-4'-Phosphopantothenoyl-L-cysteine (R04231, EC 6.3.2.5). Catalysed by phosphopantothenoylcysteine decarboxylase / phosphopantothenate---cysteine ligase: coaBC (IMF26_10000).
Step 3: (R)-4'-Phosphopantothenoyl-L-cysteine => Pantetheine 4'-phosphate. (R)-4'-Phosphopantothenoyl-L-cysteine <=> Pantetheine 4'-phosphate + CO2 (R03269, EC 4.1.1.36). Catalysed by phosphopantothenoylcysteine decarboxylase / phosphopantothenate---cysteine ligase: coaBC.
Step 4: Pantetheine 4'-phosphate <=> Dephospho-CoA. ATP + Pantetheine 4'-phosphate <=> Diphosphate + Dephospho-CoA (R03035, EC 2.7.7.3). Catalysed by pantetheine-phosphate adenylyltransferase: coaD (IMF26_10095).
Step 5: Dephospho-CoA => CoA. Reaction R00130.

[Further reactions]
* 3-Methyl-2-oxobutanoic acid => 2-Dehydropantoate. 5,10-Methylenetetrahydrofolate + 3-Methyl-2-oxobutanoic acid + H2O <=> Tetrahydrofolate + 2-Dehydropantoate (R01226, EC 2.1.2.11). Catalysed by 3-methyl-2-oxobutanoate hydroxymethyltransferase: panB (IMF26_01075).
* 3-Ureidopropionate => beta-Alanine. 3-Ureidopropionate + H2O <=> beta-Alanine + CO2 + Ammonia (R00905, EC 3.5.1.6). Catalysed by beta-ureidopropionase / N-carbamoyl-L-amino-acid hydrolase: IMF26_10295.

[Modules complete in this genome]
* Coenzyme A biosynthesis, pantothenate => CoA (M00120)
